L-tryptophan degradation via pyruvate pathway in Paenibacillus dendritiformis C454

Class: Amino-acid degradation. Proteins placed by automatic annotation (unreviewed entries).

Sub-pathway: indole and pyruvate from L-tryptophan
Step 1 of 1: tryptophanase (EC 4.1.99.1). Genes: tnaA (PDENDC454_07395, H3SD84)
  L-tryptophan + H2O = indole + pyruvate + NH4(+) [RHEA:19553]
